Cysteine Metabolism in Vibrio aerogenes CECT 7868
Subsystem of EMBL GEMs Vibrio aerogenes CECT 7868, a genome-scale metabolic model of Vibrio aerogenes CECT 7868. It holds 12 reactions and 25 genes.
The model file names no subsystems; reactions are grouped by the subsystem or pathway that their identifiers have in BiGG, VMH, KEGG or MetaCyc, so a group may be only a fragment of its pathway.

- Cys-Gly + H2O => L-Cysteine + Glycine in the cytosol. Alanyl aminopeptidase (cys-gly) (EC 3.4.13.18), encoded by WP_073601960.1 or WP_073602521.1 or WP_073603768.1 or WP_073603775.1 or WP_073605964.1.
- L-Cysteine + H2O => Hydrogen sulfide + Ammonium + Pyruvate in the cytosol. Cysteine Desulfhydrase (EC 4.4.1.8), encoded by WP_073604739.1 or WP_073605913.1.
- O-Acetyl-L-serine + Hydrogen sulfide => Acetate + L-Cysteine + H+ in the cytosol. Cysteine synthase (EC 2.5.1.65), encoded by WP_073603829.1.
- L-Cysteine => L-Alanine + Sulfur in the cytosol. Cysteine desulfurase, encoded by WP_073603775.1.
- ATP + GTP + H2O + Sulfate => Adenosine 5'-phosphosulfate + GDP + Phosphate + Diphosphate in the cytosol. Sulfate adenyltransferase (EC 2.7.7.4), encoded by WP_073603663.1 or (WP_073602964.1 and WP_073602965.1).
- Adenosine 5'-phosphosulfate + ATP => ADP + H+ + 3'-Phosphoadenylyl sulfate in the cytosol. Adenylyl-sulfate kinase (EC 2.7.1.25), encoded by WP_073602282.1 or WP_073602962.1.
- 3'-Phosphoadenylyl sulfate + Reduced thioredoxin => 2 H+ + Adenosine 3',5'-bisphosphate + Sulfite + Oxidized thioredoxin in the cytosol. Phosphoadenylyl-sulfate reductase (thioredoxin) (EC 1.8.4.8), encoded by WP_073602091.1 or WP_073603631.1 or WP_073603653.1 or (WP_073602091.1 and WP_073603631.1) or (WP_073603631.1 and WP_073603653.1).
- H2O + Adenosine 3',5'-bisphosphate => AMP + Phosphate in the cytosol. 3',5'-bisphosphate nucleotidase (EC 3.1.3.7), encoded by WP_073603710.1.
- 5 H+ + 3 NADPH + Sulfite => 3 H2O + Hydrogen sulfide + 3 NADP+ in the cytosol. Sulfite reductase  NADPH2 (EC 1.8.1.2), encoded by WP_073604384.1 or (WP_073603629.1 and WP_073603630.1).
- Glutaredoxin (reduced) + 3'-Phosphoadenylyl sulfate => Glutaredoxin (oxidized) + 2 H+ + Adenosine 3',5'-bisphosphate + Sulfite in the cytosol. Phosphoadenylyl-sulfate reductase (glutaredoxin) (EC 1.8.4.8), encoded by WP_073603051.1 or WP_073603631.1 or WP_073605968.1 or (WP_073603051.1 and WP_073603631.1) or (WP_073603631.1 and WP_073605968.1).
- Acetyl-CoA + L-Serine <=> O-Acetyl-L-serine + CoA in the cytosol. Serine O-acetyltransferase (EC 2.3.1.30), encoded by WP_073601837.1 or WP_073606023.1.
- O-Acetyl-L-serine + Thiosulfate => Acetate + S-Sulfo-L-cysteine in the cytosol. O-acetyl-L-serine sulfhydrylase (EC 2.5.1.47), encoded by WP_073602399.1.